A KEGG organism pathway
Organism: Thermococcus cleftensis (Prokaryotes > Archaea > Methanobacteriota > Thermococcus)
The steps and any description are KEGG's general ones. This genome's genes are matched to them by orthology.

## Genes
CL1_2035: putative aspartate racemase 2 [K01779; EC 5.1.1.13]

This pathway is Nonribosomal peptide structures - Thermococcus cleftensis.
KEGG pathway thm01054
Class: Metabolism > Metabolism of terpenoids and polyketides
